Generic Transcription Pathway

Organism: Drosophila melanogaster
Source: Reactome R-DME-212436; GO: regulation of transcription initiation by RNA polymerase II (GO:0060260)

Inferred computationally, by protein orthology, from the curated human pathway; names of forms and residue numbers follow that pathway's proteins.

Part of: RNA Polymerase II Transcription
Child pathways:
- Transcriptional regulation by the AP-2 (TFAP2) family of transcription factors
- FOXO-mediated transcription
- Transcriptional regulation by RUNX3
- Nuclear Receptor transcription pathway
- Transcriptional regulation by RUNX1
- Transcriptional Regulation by TP53
- Notch-HLH transcription pathway
- Transcriptional Regulation by NPAS4
- YAP1- and WWTR1 (TAZ)-stimulated gene expression
- Transcriptional regulation by RUNX2
- Transcriptional Regulation by VENTX
- Transcriptional Regulation by E2F6
- Transcriptional activity of SMAD2/SMAD3:SMAD4 heterotrimer

References, PMID: 16719718, 14744435, 15896744, 16921404, 11861166, 16751179, 10235266, 11395415, 15175151, 12023297, 15680973, 15690163, 15680972, 14986688, 16429119

Members (sub-pathways included) (377): 14-3-3epsilon, 14-3-3zeta, AMPKalpha, ASPP, Abl, Akt, Art1, Bap111, Bap55, Bap60, Bgb, Br140, Brd7-9, Bx, Bx42, CG11703, CG11825, CG14718, CG17019, CG17734, CG30109, CG32152, CG33310, CG42554, CG43366, CG5250, CG6707, CG7379, COX1, COX2, COX3, COX4, COX4L, COX5A, COX5B, COX6AL, COX6AL2, COX6B, COX7A, COX7AL, COX7AL2, COX7C, COX8, Caf1-55, Cdk1, Cdk12, Cdk2, Cdk4, Cdk5, Cdk5alpha, Cdk7, Cdk8, Cdk9, Chd3, Chi, CkIIalpha, CkIIbeta, CtsL1, CtsL3, CtsL4, Cul1, CycA, CycB, CycC, CycD, CycE, CycH, CycK, CycT, Cyt-c-d, Cyt-c-p, Dad, Dek, Dp, Dredd, Dronc, Dyrk3, E(Pc), E(z), E2f1, E2f2, ERR, Eaf6, EcR, Eip74EF, Eip75B, EloA, EloB, EloC, Fcp1, FoxP, Fur1, G9a, GATAd, GATAe, GLS, Gadd45, Gas41, Gcn5, HDAC1, HDAC11, HDAC3, HDAC4, HDAC6, HLH3B, Hipk, His2Av, His2B, His3, His3.3A, His3.3B, His4, Hnf4, Hr3, Hr38, Hr4, Hr51, Hr78, Hr96, Ing5, Kdm5, Lamtor1, Lamtor2, Lamtor3, Lamtor4, Lamtor5, Lpt, Lrch, Lst8, MAGE, MBD-R2, MBD-like, MED1, MTA1-like, Mad, Mat1, Max, Med, Mi-2, Mnn1, Myc, ND-MLRQ, NELF-B, Nedd4, Nelf-A, Nelf-E, Nil, Nlp, Noc2, PCNA, PIP4K, Pc, Pgi, Phs, Polr2A, Polr2B, Polr2C, Polr2D, Polr2E, Polr2F, Polr2G, Polr2H, Polr2I, Polr2J, Polr2K, Polr2L, Poxn, Pp2C1, Prosalpha1, Prosalpha2, Prosalpha3, Prosalpha4, Prosalpha4T1, Prosalpha4T2, Prosalpha5, Prosalpha6, Prosalpha7, Prosbeta1, Prosbeta2, Prosbeta3, Prosbeta4, Prosbeta5, Prosbeta7, Prx1, Prx2, Prx5, RYBP, RabGGTa, RabGGTb, RagA-B, RagC-D, Ras85D, Rbbp5, Rbf, Rbf2, Rep, Rheb, Roc1a, RpL40, RpS27A, Rpn1, Rpn11, Rpn12, Rpn13, Rpn2, Rpn3, Rpn5, Rpn6, Rpn7, Rpn8, Rpn9, Rpt1, Rpt2, Rpt3, Rpt4, Rpt5, Rpt6, RunxA, RunxB, SNF4Agamma, STUB1, Samuel, Sce, Scm, Sesn, Set1, Set8, Sfmbt, Sin3A, Sirt1, Skp2, SkpA, Smox, Smr, Smurf, Smyd3, Snoo, Snr1, Sox100B, Spn100A, Spn27A, Spn31A, Spn42Da, Spn42Db, Spn42Dc, Spn47C, Spn55B, Spn75F, Spn77Ba, Spn77Bb, Spn77Bc, Spn85F, Spn88Ea, Spn88Eb, Spt5, Ssl1, Ssrp, Su(H), Su(Tpl), Su(dx), Su(var)205, Su(z)12, TH1, TP53INP, Taf1, Taf10b, Taf11, Taf12, Taf13, Taf2, Taf3, Taf4, Taf5, Taf6, Taf7, Taf8, Taf9, Tbp, Tcs5, TfAP-2, TfIIFalpha, TfIIFbeta, TfIIS, Tfb1, Tfb4, Tfb5, Trx2, Trxr1, Trxr2, Tsc1, Ubi-p5E, Ubi-p63E, Usp7, Wwox, Xpd, Zw, acj6, alc, alph, arm, ash2, aurA, aurB, brm, bsh, btd, can, caz, chrb, cyc, cype, da, dap, dod, dpp, dre4, dysf, ebi, eff, eg, enok, escl, faf, foxo, fs(1)h, ftz-f1, gig, grn, grp, hay, kni, knrl, l(3)mbt, lark, levy, lic, lok, lz, mTor, mei-P26, mor, mrn, nec, nej, nrv1, nrv2, nrv3, org-1, osa, p53, pan, polybromo, prel, raptor, rl, run, scyl, sd, simj, slmo, slp2, spt4, srp, svp, tbrd-1, tefu, tgo, tll, trr, trx, twz, ush, usp, wda, wds, yki, zfh2